Pathway: Terpenoid backbone biosynthesis - Pyricularia oryzae
KEGG pathway mgr00900
Organism: Pyricularia oryzae (Eukaryotes > Fungi > Ascomycetes > Sordariomycetes)
Derived from the reference map by orthology, which does not show that the pathway is active here.
Class: Metabolism > Metabolism of terpenoids and polyketides

Terpenoids, also known as isoprenoids, are a large class of natural products consisting of isoprene (C5) units. There are two biosynthetic pathways, the mevalonate pathway and the non-mevalonate pathway or the MEP/DOXP pathway, for the terpenoid building blocks: isopentenyl diphosphate (IPP) and dimethylallyl diphosphate (DMAPP). The action of prenyltransferases then generates higher-order building blocks: geranyl diphosphate (GPP), farsenyl diphosphate (FPP), and geranylgeranyl diphosphate (GGPP), which are the precursors of monoterpenoids (C10), sesquiterpenoids (C15), and diterpenoids (C20), respectively. Condensation of these building blocks gives rise to the precursors of sterols (C30) and carotenoids (C40). The MEP/DOXP pathway is absent in higher animals and fungi, but in green plants the MEP/DOXP and mevalonate pathways co-exist in separate cellular compartments. The MEP/DOXP pathway, operating in the plastids, is responsible for the formation of essential oil monoterpenes and linalyl acetate, some sesquiterpenes, diterpenes, and carotenoids and phytol. The mevalonate pathway, operating in the cytosol, gives rise to triterpenes, sterols, and most sesquiterpenes.

C5 isoprenoid biosynthesis, mevalonate pathway (module M00095, complete in this genome):
1) Acetyl-CoA <=> Acetoacetyl-CoA. 2 Acetyl-CoA <=> CoA + Acetoacetyl-CoA (R00238, EC 2.3.1.9). Catalysed by acetyl-CoA C-acetyltransferase: MGG_01755, MGG_13499.
2) Acetoacetyl-CoA + Acetyl-CoA => (S)-3-Hydroxy-3-methylglutaryl-CoA. (S)-3-Hydroxy-3-methylglutaryl-CoA + CoA <=> Acetyl-CoA + H2O + Acetoacetyl-CoA (R01978, EC 2.3.3.10). Catalysed by hydroxymethylglutaryl-CoA synthase: MGG_01026.
3) (S)-3-Hydroxy-3-methylglutaryl-CoA => (R)-Mevalonate. (R)-Mevalonate + CoA + 2 NADP+ <=> (S)-3-Hydroxy-3-methylglutaryl-CoA + 2 NADPH + 2 H+ (R02082, EC 1.1.1.34). Catalysed by hydroxymethylglutaryl-CoA reductase (NADPH): MGG_08975.
4) (R)-Mevalonate => (R)-5-Phosphomevalonate. ATP + (R)-Mevalonate <=> ADP + (R)-5-Phosphomevalonate (R02245, EC 2.7.1.36). Catalysed by mevalonate kinase: MGG_16219.
5) (R)-5-Phosphomevalonate => (R)-5-Diphosphomevalonate. ATP + (R)-5-Phosphomevalonate <=> ADP + (R)-5-Diphosphomevalonate (R03245, EC 2.7.4.2). Catalysed by phosphomevalonate kinase: MGG_05812.
6) (R)-5-Diphosphomevalonate => Isopentenyl diphosphate. ATP + (R)-5-Diphosphomevalonate <=> ADP + Orthophosphate + Isopentenyl diphosphate + CO2 (R01121, EC 4.1.1.33). Catalysed by diphosphomevalonate decarboxylase: MGG_09750.
7) Isopentenyl diphosphate <=> Dimethylallyl diphosphate (R01123, EC 5.3.3.2). Catalysed by isopentenyl-diphosphate Delta-isomerase: MGG_07125.

C10-C20 isoprenoid biosynthesis, non-plant eukaryotes (module M00367, complete in this genome):
1) Dimethylallyl diphosphate + Isopentenyl diphosphate => Geranyl diphosphate. Dimethylallyl diphosphate + Isopentenyl diphosphate <=> Diphosphate + Geranyl diphosphate (R01658, EC 2.5.1.1). Catalysed by farnesyl diphosphate synthase: MGG_08649; geranylgeranyl diphosphate synthase, type III: MGG_00758, MGG_09448.
2) Geranyl diphosphate + Isopentenyl diphosphate => trans,trans-Farnesyl diphosphate. Geranyl diphosphate + Isopentenyl diphosphate <=> Diphosphate + trans,trans-Farnesyl diphosphate (R02003, EC 2.5.1.10). Catalysed by farnesyl diphosphate synthase: MGG_08649; geranylgeranyl diphosphate synthase, type III: MGG_00758, MGG_09448.
3) trans,trans-Farnesyl diphosphate + Isopentenyl diphosphate => Geranylgeranyl diphosphate. trans,trans-Farnesyl diphosphate + Isopentenyl diphosphate <=> Diphosphate + Geranylgeranyl diphosphate (R02061, EC 2.5.1.29). Catalysed by geranylgeranyl diphosphate synthase, type III: MGG_00758, MGG_09448.

Further reactions:
- trans,trans-Farnesyl diphosphate => ditrans,polycis-Polyprenyl diphosphate. trans,trans-Farnesyl diphosphate + n Isopentenyl diphosphate <=> ditrans,polycis-Polyprenyl diphosphate + n Diphosphate (R05556, EC 2.5.1.87). Catalysed by ditrans,polycis-polyprenyl diphosphate synthase: MGG_12110; dehydrodolichyl diphosphate syntase complex subunit NUS1: MGG_04560.
- trans,trans-Farnesyl diphosphate => all-trans-Hexaprenyl diphosphate. trans,trans-Farnesyl diphosphate + 3 Isopentenyl diphosphate <=> all-trans-Hexaprenyl diphosphate + 3 Diphosphate (R09245, EC 2.5.1.83). Catalysed by hexaprenyl diphosphate synthase: MGG_03343.
- trans,trans-Farnesyl diphosphate => S-Farnesyl protein. trans,trans-Farnesyl diphosphate + Protein-cysteine <=> S-Farnesyl protein + Diphosphate (R09844, EC 2.5.1.58). Catalysed by protein farnesyltransferase subunit beta: MGG_01287; protein farnesyltransferase/geranylgeranyltransferase type-1 subunit alpha: MGG_16220.
- S-Farnesyl protein => Protein C-terminal S-farnesyl-L-cysteine. S-Farnesyl protein + H2O <=> Protein C-terminal S-farnesyl-L-cysteine + Peptide (R09845, EC 3.4.24.84). Catalysed by STE24 endopeptidase: MGG_06951; intramembrane prenyl-peptidase: MGG_08854.
- Protein C-terminal S-farnesyl-L-cysteine => Protein C-terminal S-farnesyl-L-cysteine methyl ester. S-Adenosyl-L-methionine + Protein C-terminal S-farnesyl-L-cysteine <=> S-Adenosyl-L-homocysteine + Protein C-terminal S-farnesyl-L-cysteine methyl ester (R04496, EC 2.1.1.100). Catalysed by protein-S-isoprenylcysteine O-methyltransferase: MGG_05331.
- Farnesylcysteine => 2-trans,6-trans-Farnesal. Farnesylcysteine + Oxygen + H2O <=> 2-trans,6-trans-Farnesal + L-Cysteine + Hydrogen peroxide (R09562, EC 1.8.3.5, 1.8.3.6). Catalysed by prenylcysteine oxidase / farnesylcysteine lyase: MGG_03858.
- Geranylgeranyl diphosphate => all-trans-Hexaprenyl diphosphate. Geranylgeranyl diphosphate + 2 Isopentenyl diphosphate <=> all-trans-Hexaprenyl diphosphate + 2 Diphosphate (R09246, EC 2.5.1.82). Catalysed by hexaprenyl diphosphate synthase: MGG_03343.

Compounds on the reference map, across all species:
Pyruvate; Acetyl-CoA; D-Glyceraldehyde 3-phosphate; Isopentenyl diphosphate; Dimethylallyl diphosphate; Acetoacetyl-CoA; Geranyl diphosphate; Geranylgeranyl diphosphate; (S)-3-Hydroxy-3-methylglutaryl-CoA; (R)-Mevalonate; trans,trans-Farnesyl diphosphate; (R)-5-Phosphomevalonate; (2E,6E)-Farnesol; (R)-5-Diphosphomevalonate; all-trans-Hexaprenyl diphosphate; cis-1,4-Polyisoprene; 2-trans,6-trans-Farnesal; all-trans-Nonaprenyl diphosphate; all-trans-Octaprenyl diphosphate; all-trans-Heptaprenyl diphosphate; all-trans-Pentaprenyl diphosphate; Protein C-terminal S-farnesyl-L-cysteine; di-trans,poly-cis-Undecaprenyl diphosphate; Protein C-terminal S-farnesyl-L-cysteine methyl ester; Phytyl diphosphate; ditrans,polycis-Polyprenyl diphosphate; Polyprenol; 2-C-Methyl-D-erythritol 4-phosphate; 4-(Cytidine 5'-diphospho)-2-C-methyl-D-erythritol; 2-Phospho-4-(cytidine 5'-diphospho)-2-C-methyl-D-erythritol; 1-Deoxy-D-xylulose 5-phosphate; 2-C-Methyl-D-erythritol 2,4-cyclodiphosphate; 1-Hydroxy-2-methyl-2-butenyl 4-diphosphate; Isoprene; 2-cis,6-trans-Farnesyl diphosphate; all-trans-Decaprenyl diphosphate; trans,octacis-Decaprenyl diphosphate; Farnesylcysteine; 2-cis,6-cis-Farnesyl diphosphate; tritrans,heptacis-Undecaprenyl diphosphate; trans,polycis-Polyprenyl diphosphate; S-Farnesyl protein; trans,trans-Farnesyl phosphate; Isopentenyl phosphate; (R)-Mevalonate 3-phosphate; (R)-Mevalonate 3,5-bisphosphate; trans-Anhydromevalonate 5-phosphate

Modules complete in this genome:
- C10-C20 isoprenoid biosynthesis, non-plant eukaryotes (M00367)
- C5 isoprenoid biosynthesis, mevalonate pathway (M00095)

Related pathways:
- Glycolysis / Gluconeogenesis; Steroid biosynthesis; Ubiquinone and other terpenoid-quinone biosynthesis; Cysteine and methionine metabolism; N-Glycan biosynthesis; Diterpenoid biosynthesis; Carotenoid biosynthesis; Sesquiterpenoid and triterpenoid biosynthesis
